Organism: Manihot esculenta
Source: MapMan bin assignment (MapMan store resource 540)

Genes assigned to this bin (1):
- LOC110617545 (splicing factor-like protein 1)

MapMan bin: RNA processing > pre-RNA splicing > U2-type-intron-specific major spliceosome > U2 small nuclear ribonucleoprotein particle (snRNP) > pre-mRNA splicing factor (SF1)
Identifier: 16.1.1.2.8
Parent bin: RNA processing > pre-RNA splicing > U2-type-intron-specific major spliceosome > U2 small nuclear ribonucleoprotein particle (snRNP)
